Phosphatidylinositol phosphate biosynthesis in Meleagris gallopavo

Class: Phospholipid metabolism. Proteins placed by automatic annotation (unreviewed entries).

Member: phosphatidylinositol-4,5-bisphosphate 3-kinase (EC 2.7.1.153). Genes: ENSMGAG00000013678.2 (G1NLQ0)
  a 1,2-diacyl-sn-glycero-3-phospho-(1D-myo-inositol-4,5-bisphosphate) + ATP = a 1,2-diacyl-sn-glycero-3-phospho-(1D-myo-inositol-3,4,5-trisphosphate) + ADP + H(+) [RHEA:21292]
Member: phosphatidylinositol-4,5-bisphosphate 3-kinase (EC 2.7.1.153); phosphatidylinositol 3-kinase (EC 2.7.1.137). Genes: PIK3CD (G3UQL7)
  a 1,2-diacyl-sn-glycero-3-phospho-(1D-myo-inositol-4,5-bisphosphate) + ATP = a 1,2-diacyl-sn-glycero-3-phospho-(1D-myo-inositol-3,4,5-trisphosphate) + ADP + H(+) [RHEA:21292]
  a 1,2-diacyl-sn-glycero-3-phospho-(1D-myo-inositol) + ATP = a 1,2-diacyl-sn-glycero-3-phospho-(1D-myo-inositol-3-phosphate) + ADP + H(+) [RHEA:12709]
Member: phosphatidylinositol-4,5-bisphosphate 3-kinase (EC 2.7.1.153); phosphatidylinositol 3-kinase (EC 2.7.1.137). Genes: PIK3CD (G1MY67)
  a 1,2-diacyl-sn-glycero-3-phospho-(1D-myo-inositol-4,5-bisphosphate) + ATP = a 1,2-diacyl-sn-glycero-3-phospho-(1D-myo-inositol-3,4,5-trisphosphate) + ADP + H(+) [RHEA:21292]
  a 1,2-diacyl-sn-glycero-3-phospho-(1D-myo-inositol) + ATP = a 1,2-diacyl-sn-glycero-3-phospho-(1D-myo-inositol-3-phosphate) + ADP + H(+) [RHEA:12709]
  1-octadecanoyl-2-(5Z,8Z,11Z,14Z)-eicosatetraenoyl-sn-glycero-3-phospho-1D-myo-inositol 4,5-bisphosphate + ATP = 1-octadecanoyl-2-(5Z,8Z,11Z,14Z-eicosatetraenoyl)-sn-glycero-3-phospho-(1D-myo-inositol 3,4,5-triphosphate) + ADP + H(+) [RHEA:43396]
Member: phosphatidylinositol-4,5-bisphosphate 3-kinase (EC 2.7.1.153); non-specific serine/threonine protein kinase (EC 2.7.11.1); phosphatidylinositol 3-kinase (EC 2.7.1.137). Genes: PIK3CA (G1NC03)
  a 1,2-diacyl-sn-glycero-3-phospho-(1D-myo-inositol-4,5-bisphosphate) + ATP = a 1,2-diacyl-sn-glycero-3-phospho-(1D-myo-inositol-3,4,5-trisphosphate) + ADP + H(+) [RHEA:21292]
  L-seryl-[protein] + ATP = O-phospho-L-seryl-[protein] + ADP + H(+) [RHEA:17989]
  a 1,2-diacyl-sn-glycero-3-phospho-(1D-myo-inositol) + ATP = a 1,2-diacyl-sn-glycero-3-phospho-(1D-myo-inositol-3-phosphate) + ADP + H(+) [RHEA:12709]
  1-octadecanoyl-2-(5Z,8Z,11Z,14Z)-eicosatetraenoyl-sn-glycero-3-phospho-1D-myo-inositol 4,5-bisphosphate + ATP = 1-octadecanoyl-2-(5Z,8Z,11Z,14Z-eicosatetraenoyl)-sn-glycero-3-phospho-(1D-myo-inositol 3,4,5-triphosphate) + ADP + H(+) [RHEA:43396]
  1,2-dioctanoyl-sn-glycero-3-phospho-(1D-myo-inositol-4,5-bisphosphate) + ATP = 1,2-dioctanoyl-sn-glycero-3-phospho-(1D-myo-inositol-3,4,5-trisphosphate) + ADP + H(+) [RHEA:55632]
Member: phosphatidylinositol-4,5-bisphosphate 3-kinase (EC 2.7.1.153); phosphatidylinositol 3-kinase (EC 2.7.1.137). Genes: PIK3CD (A0A803XQG1)
  a 1,2-diacyl-sn-glycero-3-phospho-(1D-myo-inositol-4,5-bisphosphate) + ATP = a 1,2-diacyl-sn-glycero-3-phospho-(1D-myo-inositol-3,4,5-trisphosphate) + ADP + H(+) [RHEA:21292]
  1-octadecanoyl-2-(5Z,8Z,11Z,14Z)-eicosatetraenoyl-sn-glycero-3-phospho-1D-myo-inositol 4,5-bisphosphate + ATP = 1-octadecanoyl-2-(5Z,8Z,11Z,14Z-eicosatetraenoyl)-sn-glycero-3-phospho-(1D-myo-inositol 3,4,5-triphosphate) + ADP + H(+) [RHEA:43396]
  a 1,2-diacyl-sn-glycero-3-phospho-(1D-myo-inositol) + ATP = a 1,2-diacyl-sn-glycero-3-phospho-(1D-myo-inositol-3-phosphate) + ADP + H(+) [RHEA:12709]
